Pyridoxal 5'-phosphate salvage pathway

Organism: Setaria italica
Source: Plant Reactome R-SIT-1119534; GO: pyridoxal 5'-phosphate salvage (GO:0009443)

Inferred computationally, by protein orthology, from the curated rice pathway; names of forms and residue numbers follow that pathway's proteins.

Part of: Cofactor biosyntheses

Steps, following the curated links (steps without a link are placed after those that make their inputs):

(1) ATP+pyridoxamine->ADP+pyridoxamine 5'-phosphate
Inputs: ATP + PXA
Outputs: PXAP + ADP
Takes place in: cytosol
Catalysed by: LOC101764038, pyridoxal kinase activity (EC 2.7.1.35)
Where:
  PXA = pyridoxamine
  PXAP = pyridoxamine 5'-phosphate
Followed by: step 2

(2) Pyridoxamine-phosphate oxidase
Inputs: PXAP + H2O + O2
Outputs: H2O2 + NH3 + PXLP
Takes place in: cytosol
Catalysed by: pyridoxal 5'-phosphate synthase, pyridoxamine phosphate oxidase activity (EC 1.4.3.5)
Where:
  PXLP = pyridoxal 5'-phosphate(2-)
  pyridoxal 5'-phosphate synthase = any of LOC101771361, LOC101775837, SETIT_035010mg

(3) pyridoxal 5'-phosphate synthase
Inputs: PDXP + O2
Outputs: H2O2 + PXLP
Takes place in: cytosol
Catalysed by: pyridoxal 5'-phosphate synthase, pyridoxamine phosphate oxidase activity (EC 1.4.3.5)
Where:
  PDXP = pyridoxine 5'-phosphate

(4) Pyridoxal kinase
Inputs: ATP + PXL
Outputs: ADP + PXLP
Takes place in: cytosol
Catalysed by: LOC101764038, pyridoxal kinase activity (EC 2.7.1.35)
Where:
  PXL = pyridoxal

Members (4): LOC101764038, LOC101771361, LOC101775837, SETIT_035010mg